Organism: Streptococcus suis BM407. Proteins placed by automatic annotation (unreviewed entries).

Sub-pathway: L-serine from 3-phospho-D-glycerate
Step 1 of 3: phosphoglycerate dehydrogenase (EC 1.1.1.95); 2-oxoglutarate reductase (EC 1.1.1.399). Genes: SSUBM407_1201 (A0A0H3N4R0)
  (2R)-3-phosphoglycerate + NAD(+) = 3-phosphooxypyruvate + NADH + H(+) [RHEA:12641]
  (R)-2-hydroxyglutarate + NAD(+) = 2-oxoglutarate + NADH + H(+) [RHEA:49612]
Step 2 of 3: phosphoserine transaminase (EC 2.6.1.52). Genes: serC (SSUBM407_1203, A0A0H3MVR7)
  O-phospho-L-serine + 2-oxoglutarate = 3-phosphooxypyruvate + L-glutamate [RHEA:14329]
  4-(phosphooxy)-L-threonine + 2-oxoglutarate = (R)-3-hydroxy-2-oxo-4-phosphooxybutanoate + L-glutamate [RHEA:16573]
Step 3 of 3: phosphoserine phosphatase (EC 3.1.3.3). Genes: SSUBM407_1402 (A0A0H3N5B7)
  O-phospho-L-serine + H2O = L-serine + phosphate [RHEA:21208]
  O-phospho-D-serine + H2O = D-serine + phosphate [RHEA:24873]

Pathway: L-serine biosynthesis (amino-acid biosynthesis) in Streptococcus suis BM407.
